Organism: Arcticibacter svalbardensis MN12-7. Proteins placed by automatic annotation (unreviewed entries).

Sub-pathway: 4-methyl-5-(2-phosphoethyl)-thiazole from 5-(2-hydroxyethyl)-4-methylthiazole
Step 1 of 1: hydroxyethylthiazole kinase (EC 2.7.1.50). Genes: thiM (ADIARSV_3154, R9GPU4)
  5-(2-hydroxyethyl)-4-methylthiazole + ATP = 4-methyl-5-(2-phosphooxyethyl)-thiazole + ADP + H(+) [RHEA:24212]

Sub-pathway: thiamine phosphate from 4-amino-2-methyl-5-diphosphomethylpyrimidine and 4-methyl-5-(2-phosphoethyl)-thiazole
Step 1 of 1: thiamine phosphate synthase (EC 2.5.1.3). Genes: thiE (ADIARSV_2668, R9GR70)
  2-[(2R,5Z)-2-carboxy-4-methylthiazol-5(2H)-ylidene]ethyl phosphate + 4-amino-2-methyl-5-(diphosphooxymethyl)pyrimidine + 2 H(+) = thiamine phosphate + CO2 + diphosphate [RHEA:47844]
  4-methyl-5-(2-phosphooxyethyl)-thiazole + 4-amino-2-methyl-5-(diphosphooxymethyl)pyrimidine + H(+) = thiamine phosphate + diphosphate [RHEA:22328]
  2-(2-carboxy-4-methylthiazol-5-yl)ethyl phosphate + 4-amino-2-methyl-5-(diphosphooxymethyl)pyrimidine + 2 H(+) = thiamine phosphate + CO2 + diphosphate [RHEA:47848]
Step 1 of 1: thiamine phosphate synthase (EC 2.5.1.3). Genes: thiE (ADIARSV_3155, R9GXN9)
  2-(2-carboxy-4-methylthiazol-5-yl)ethyl phosphate + 4-amino-2-methyl-5-(diphosphooxymethyl)pyrimidine + 2 H(+) = thiamine phosphate + CO2 + diphosphate [RHEA:47848]
  4-methyl-5-(2-phosphooxyethyl)-thiazole + 4-amino-2-methyl-5-(diphosphooxymethyl)pyrimidine + H(+) = thiamine phosphate + diphosphate [RHEA:22328]
  2-[(2R,5Z)-2-carboxy-4-methylthiazol-5(2H)-ylidene]ethyl phosphate + 4-amino-2-methyl-5-(diphosphooxymethyl)pyrimidine + 2 H(+) = thiamine phosphate + CO2 + diphosphate [RHEA:47844]

Sub-pathway: thiamine diphosphate from thiamine phosphate
Step 1 of 1: thiamine-phosphate kinase (EC 2.7.4.16). Genes: thiL (ADIARSV_1497, R9GTY6)
  thiamine phosphate + ATP = thiamine diphosphate + ADP [RHEA:15913]

Not placed at a step:
Member: thiazole synthase (EC 2.8.1.10). Genes: thiG (ADIARSV_2669, R9GZ00)
  [ThiS sulfur-carrier protein]-C-terminal-Gly-aminoethanethioate + 2-iminoacetate + 1-deoxy-D-xylulose 5-phosphate = [ThiS sulfur-carrier protein]-C-terminal Gly-Gly + 2-[(2R,5Z)-2-carboxy-4-methylthiazol-5(2H)-ylidene]ethyl phosphate + 2 H2O + H(+) [RHEA:26297]
Member: aminopyrimidine aminohydrolase (EC 3.5.99.2). Genes: ADIARSV_3157 (R9GPT1)
  4-amino-5-aminomethyl-2-methylpyrimidine + H2O = 4-amino-5-hydroxymethyl-2-methylpyrimidine + NH4(+) [RHEA:31799]
  thiamine + H2O = 5-(2-hydroxyethyl)-4-methylthiazole + 4-amino-5-hydroxymethyl-2-methylpyrimidine + H(+) [RHEA:17509]

Pathway: thiamine diphosphate biosynthesis (cofactor biosynthesis) in Arcticibacter svalbardensis MN12-7.
